Protein homeostasis > proteolysis > serine-type peptidase activities > S8-class protease (subtilisin) families > protease (SBT2)
Populus trichocarpa, MapMan bin assignment (PLAZA 5.0)

Identifier: 19.4.2.1.2
Parent bin: Protein homeostasis > proteolysis > serine-type peptidase activities > S8-class protease (subtilisin) families

Genes assigned to this bin (6):
- LOC18094555 (subtilisin-like protease SBT2.5)
- LOC18095772 (subtilisin-like protease SBT2.2)
- LOC7474734 (subtilisin-like protease SBT2.5)
- LOC7484071 (subtilisin-like protease SBT2.5)
- LOC7484295 (subtilisin-like protease SBT2.4)
- LOC7489099 (subtilisin-like protease SBT2.2)
